Pathway: Pyruvate metabolism - Dyella japonica
KEGG pathway dja00620
Organism: Dyella japonica (Prokaryotes > Bacteria > other Gammaproteobacteria > Dyella)
The steps and any description are KEGG's general ones. This genome's genes are matched to them by orthology.
Class: Metabolism > Carbohydrate metabolism

Pyruvate oxidation, pyruvate => acetyl-CoA (module M00307, complete in this genome):
1. Pyruvate + Thiamin diphosphate => 2-(alpha-Hydroxyethyl)thiamine diphosphate. Pyruvate + Thiamin diphosphate <=> 2-(alpha-Hydroxyethyl)thiamine diphosphate + CO2 (R00014, EC 1.2.4.1). Catalysed by pyruvate dehydrogenase E1 component: aceE (HY57_05385).
2. 2-(alpha-Hydroxyethyl)thiamine diphosphate + Enzyme N6-(lipoyl)lysine <=> [Dihydrolipoyllysine-residue acetyltransferase] S-acetyldihydrolipoyllysine + Thiamin diphosphate (R03270, EC 1.2.4.1). Catalysed by pyruvate dehydrogenase E1 component: aceE.
3. [Dihydrolipoyllysine-residue acetyltransferase] S-acetyldihydrolipoyllysine <=> Acetyl-CoA + Enzyme N6-(dihydrolipoyl)lysine. Acetyl-CoA + Enzyme N6-(dihydrolipoyl)lysine <=> CoA + [Dihydrolipoyllysine-residue acetyltransferase] S-acetyldihydrolipoyllysine (R02569, EC 2.3.1.12). Catalysed by pyruvate dehydrogenase E2 component (dihydrolipoyllysine-residue acetyltransferase): HY57_05500.
- Alternative to steps 1-3: Pyruvate => Acetyl-CoA. Pyruvate + CoA + NAD+ <=> Acetyl-CoA + CO2 + NADH + H+ (R00209, EC 1.2.1.104). Catalysed by pyruvate dehydrogenase E1 component: aceE; dihydrolipoyl dehydrogenase: HY57_05505, HY57_11105; pyruvate dehydrogenase E2 component (dihydrolipoyllysine-residue acetyltransferase): HY57_05500.
4. Enzyme N6-(dihydrolipoyl)lysine <=> Enzyme N6-(lipoyl)lysine. Enzyme N6-(dihydrolipoyl)lysine + NAD+ <=> Enzyme N6-(lipoyl)lysine + NADH + H+ (R07618, EC 1.8.1.4). Catalysed by dihydrolipoyl dehydrogenase: HY57_05505, HY57_11105.

CAM (Crassulacean acid metabolism), dark (module M00168, complete in this genome):
1. Phosphoenolpyruvate + CO2 => Oxaloacetate. Orthophosphate + Oxaloacetate <=> H2O + Phosphoenolpyruvate + CO2 (R00345, EC 4.1.1.31). Catalysed by phosphoenolpyruvate carboxylase: HY57_06185.
2. Oxaloacetate <=> (S)-Malate. (S)-Malate + NAD+ <=> Oxaloacetate + NADH + H+ (R00342, EC 1.1.1.37). Catalysed by malate dehydrogenase: HY57_16170.

Further reactions:
- (S)-Malate <=> Pyruvate + CO2. (S)-Malate + NADP+ <=> Pyruvate + CO2 + NADPH + H+ (R00216, EC 1.1.1.40). Catalysed by malate dehydrogenase (oxaloacetate-decarboxylating)(NADP+): HY57_05375.
- Pyruvate <=> Phosphoenolpyruvate. ATP + Pyruvate + H2O <=> AMP + Phosphoenolpyruvate + Orthophosphate (R00199, EC 2.7.9.2). Catalysed by pyruvate, water dikinase: HY57_14495.
- Phosphoenolpyruvate => Pyruvate. ATP + Pyruvate <=> ADP + Phosphoenolpyruvate (R00200, EC 2.7.1.40). Catalysed by pyruvate kinase: HY57_20150.
- Acetyl phosphate => Acetate. Acetyl phosphate + H2O <=> Acetate + Orthophosphate (R00317, EC 3.6.1.7). Catalysed by acylphosphatase: HY57_18725.
- Acetate <=> Acetyl adenylate. ATP + Acetate <=> Diphosphate + Acetyl adenylate (R00316, EC 6.2.1.1). Catalysed by acetyl-CoA synthetase: HY57_03310.
- Acetyl adenylate <=> Acetyl-CoA. Acetyl adenylate + CoA <=> AMP + Acetyl-CoA (R00236, EC 6.2.1.1). Catalysed by acetyl-CoA synthetase: HY57_03310.
- Acetyl-CoA => Acetoacetyl-CoA. 2 Acetyl-CoA <=> CoA + Acetoacetyl-CoA (R00238, EC 2.3.1.9). Catalysed by acetyl-CoA C-acetyltransferase: HY57_02960, HY57_09785, HY57_12530, HY57_16335.
- Acetyl-CoA => (S)-Malate. (S)-Malate + CoA <=> Acetyl-CoA + H2O + Glyoxylate (R00472, EC 2.3.3.9). Catalysed by malate synthase: HY57_04215.
- Acetate <=> Acetyl-CoA. Succinyl-CoA + Acetate <=> Acetyl-CoA + Succinate (R10343, EC 2.8.3.18). Catalysed by succinyl-CoA:acetate CoA-transferase: HY57_09175.
- Acetyl-CoA => Malonyl-CoA. ATP + Acetyl-CoA + HCO3- <=> ADP + Orthophosphate + Malonyl-CoA (R00742, EC 6.4.1.2). Catalysed by acetyl-CoA carboxylase, biotin carboxylase subunit: HY57_00335; acetyl-CoA carboxylase carboxyl transferase subunit alpha: HY57_18290; acetyl-CoA carboxylase carboxyl transferase subunit beta: HY57_15615; acetyl-CoA carboxylase biotin carboxyl carrier protein: HY57_00330.
- Acetyl-CoA => alpha-Isopropylmalate. alpha-Isopropylmalate + CoA <=> Acetyl-CoA + 3-Methyl-2-oxobutanoic acid + H2O (R01213, EC 2.3.3.13). Catalysed by 2-isopropylmalate synthase: HY57_02550.
- Phosphoenolpyruvate => Pyruvate. Nucleoside triphosphate + Pyruvate <=> NDP + Phosphoenolpyruvate (R02320, EC 2.7.1.40). Catalysed by pyruvate kinase: HY57_20150.
- Oxaloacetate <=> Phosphoenolpyruvate. GTP + Oxaloacetate <=> GDP + Phosphoenolpyruvate + CO2 (R00431, EC 4.1.1.32). Catalysed by phosphoenolpyruvate carboxykinase (GTP): HY57_19820.
- Oxaloacetate <=> Phosphoenolpyruvate. ITP + Oxaloacetate <=> IDP + Phosphoenolpyruvate + CO2 (R00726, EC 4.1.1.32). Catalysed by phosphoenolpyruvate carboxykinase (GTP): HY57_19820.
- (S)-Malate <=> Fumarate. (S)-Malate <=> Fumarate + H2O (R01082, EC 4.2.1.2). Catalysed by fumarate hydratase, class I: HY57_07380; fumarate hydratase, class II: aspA (HY57_11190).
- (S)-Lactate => Pyruvate. (S)-Lactate + 2 Ferricytochrome c <=> Pyruvate + 2 Ferrocytochrome c + 2 H+ (R00196, EC 1.1.2.3). Catalysed by L-lactate dehydrogenase (cytochrome): lldD (HY57_12950).
- Ethanol <=> Acetaldehyde. Ethanol + NADP+ <=> Acetaldehyde + NADPH + H+ (R00746, EC 1.1.1.2). Catalysed by alcohol/geraniol dehydrogenase (NADP+): HY57_19430; alcohol dehydrogenase (NADP+): HY57_14280.
- Ethanol <=> Acetaldehyde. Ethanol + NAD+ <=> Acetaldehyde + NADH + H+ (R00754, EC 1.1.1.1). Catalysed by S-(hydroxymethyl)glutathione dehydrogenase / alcohol dehydrogenase: HY57_12100; alcohol dehydrogenase, propanol-preferring: HY57_16520.
- (R)-S-Lactoylglutathione => (R)-Lactate. (R)-S-Lactoylglutathione + H2O <=> Glutathione + (R)-Lactate (R01736, EC 3.1.2.6). Catalysed by hydroxyacylglutathione hydrolase: HY57_14540.
- Methylglyoxal => (R)-Lactate. (R)-Lactate <=> Methylglyoxal + H2O (R09796, EC 4.2.1.130). Catalysed by D-lactate dehydratase / protein deglycase: HY57_13100.
- (R)-S-Lactoylglutathione <=> Methylglyoxal. (R)-S-Lactoylglutathione <=> Glutathione + Methylglyoxal (R02530, EC 4.4.1.5). Catalysed by lactoylglutathione lyase: HY57_00040, HY57_08960.

Other genes on the map:
- HY57_15660: 2-hydroxyacid dehydrogenase [K00090; EC 1.1.1.79, 1.1.1.81, 1.1.1.215]

Modules complete in this genome:
- CAM (Crassulacean acid metabolism), dark (M00168)
- Pyruvate oxidation, pyruvate => acetyl-CoA (M00307)
